Organism: Clostridium tetani E88. Proteins placed by automatic annotation (unreviewed entries).

Sub-pathway: acetate and pyruvate from L-glutamate
Step 1 of 4: methylaspartate mutase (EC 5.4.99.1). Genes: mutE (CTC_02565, Q890S2)
  (2S,3S)-3-methyl-L-aspartate = L-glutamate [RHEA:12857]
Step 2 of 4: methylaspartate ammonia-lyase (EC 4.3.1.2). Genes: CTC_02563 (Q890S3)
  (2S,3S)-3-methyl-L-aspartate = mesaconate + NH4(+) [RHEA:12829]

Pathway: L-glutamate degradation via mesaconate pathway (amino-acid degradation) in Clostridium tetani E88.
